Organism: Medicago truncatula
Source: MapMan bin assignment (PLAZA 5.0)

Genes assigned to this bin (2):
- Medtr6g461650
- Medtr5g011550

MapMan bin: Protein homeostasis > proteolysis > serine-type peptidase activities > chloroplast Clp-type protease complex > plant-specific stabilizing component ClpT
Identifier: 19.4.2.9.3
Parent bin: Protein homeostasis > proteolysis > serine-type peptidase activities > chloroplast Clp-type protease complex
